Glyoxylate cycle in Dictyobacter vulcani

Class: Carbohydrate metabolism. Proteins placed by automatic annotation (unreviewed entries).

Sub-pathway: (S)-malate from isocitrate
Step 2 of 2: malate synthase (EC 2.3.3.9). Genes: KDW_27370 (A0A5J4KL38), KDW_60030 (A0A5J4KZE2)
  glyoxylate + acetyl-CoA + H2O = (S)-malate + CoA + H(+) [RHEA:18181]
